One subsystem of EMBL GEMs Pantoea dispersa EGD AAK13, a genome-scale metabolic model of Pantoea dispersa EGD AAK13: 4 reactions and 4 genes.
The model file names no subsystems; reactions are grouped by the subsystem or pathway that their identifiers have in BiGG, VMH, KEGG or MetaCyc, so a group may be only a fragment of its pathway.

- Reduced FMN + O2 + Taurine => Aminoacetaldehyde + FMN + H+ + H2O + Sulfite in the cytosol. FMNH2 dependent monooxygenase, encoded by WP_021508323.1.
- Aminoacetaldehyde + H2O + NAD+ => Glycine + 2 H+ + NADH in the cytosol. Aminoacetaldehyde oxidation, encoded by WP_021506462.1.
- 5 H+ + 3 NADPH + Sulfite => 3 H2O + Hydrogen sulfide + 3 NADP+ in the cytosol. Sulfite reductase (NADPH2) (EC 1.8.1.2), encoded by WP_021507358.1 and WP_031279681.1.
- 3 H2O + 3 NADP+ + Methanethiol <=> 4 H+ + Methanesulfonate + 3 NADPH in the cytosol. Metanesulfonate reductase  NADPH2 (EC 1.8.2.2), no gene assigned.

Subsystem: Sulfur metabolism